Protein lipoylation via endogenous pathway in Synechococcus elongatus PCC 6301

Class: Protein modification. Proteins placed by automatic annotation (unreviewed entries).

Sub-pathway: protein N(6)-(lipoyl)lysine from octanoyl-[acyl-carrier-protein]
Step 2 of 2: lipoyl synthase (EC 2.8.1.8). Genes: lipA (syc2492_c, A0A0H3K5E0), lipA (syc0979_c, A0A0H3K7Y7)
  [[Fe-S] cluster scaffold protein carrying a second [4Fe-4S](2+) cluster] + N(6)-octanoyl-L-lysyl-[protein] + 2 oxidized [2Fe-2S]-[ferredoxin] + 2 S-adenosyl-L-methionine + 4 H(+) = [[Fe-S] cluster scaffold protein] + N(6)-[(R)-dihydrolipoyl]-L-lysyl-[protein] + 4 Fe(3+) + 2 hydrogen sulfide + 2 5'-deoxyadenosine + 2 L-methionine + 2 reduced [2Fe-2S]-[ferredoxin] [RHEA:16585]
